Lysine degradation - Aneurinibacillus thermoaerophilus
KEGG pathway athe00310
Organism: Aneurinibacillus thermoaerophilus (Prokaryotes > Bacteria > Bacilli > Aneurinibacillus)
Projected from a reference pathway through KEGG orthologs, so not all of it need apply to this organism.
Class: Metabolism > Amino acid metabolism

Lysine degradation, bacteria, L-lysine => glutarate => succinate/acetyl-CoA (module M00957, partly present)
Step 1: L-Lysine => 5-Aminopentanamide. Reaction R00449. No gene is listed for this step.
Step 2: 5-Aminopentanamide => 5-Aminopentanoate. Reaction R02273. No gene is listed for this step.
Step 3: 5-Aminopentanoate <=> 5-Oxopentanoate. 5-Aminopentanoate + 2-Oxoglutarate <=> 5-Oxopentanoate + L-Glutamate (R02274, EC 2.6.1.48). Catalysed by 4-aminobutyrate aminotransferase / (S)-3-amino-2-methylpropionate transaminase / 5-aminovalerate transaminase: gabT (K3F53_03285), gabT (K3F53_06095).
Step 4: 5-Oxopentanoate <=> Glutarate. 5-Oxopentanoate + NAD+ + H2O <=> Glutarate + NADH + H+ (R02401, EC 1.2.1.20). Catalysed by succinate-semialdehyde dehydrogenase / glutarate-semialdehyde dehydrogenase: K3F53_10675, K3F53_14275.
Step 5: Glutarate + 2-Oxoglutarate => (S)-2-Hydroxyglutarate + Succinate. Glutarate + 2-Oxoglutarate + Oxygen <=> (S)-2-Hydroxyglutarate + Succinate + CO2 (R12216, EC 1.14.11.64). Catalysed by glutarate dioxygenase: csiD (K3F53_06115).
Step 6: (S)-2-Hydroxyglutarate => 2-Oxoglutarate. (S)-2-Hydroxyglutarate + Quinone <=> 2-Oxoglutarate + Hydroquinone (R12217, EC 1.1.5.13). Catalysed by (S)-2-hydroxyglutarate dehydrogenase: lhgO (K3F53_06120).
Step 7: From the product of step 4: Glutarate => Glutaryl-CoA. Reaction R13035. No gene is listed for this step.
Step 8: Glutaryl-CoA => Crotonoyl-CoA. Reaction R02488. No gene is listed for this step.
Step 9: Crotonoyl-CoA => (S)-3-Hydroxybutanoyl-CoA. (S)-3-Hydroxybutanoyl-CoA <=> Crotonoyl-CoA + H2O (R03026, EC 4.2.1.17). Catalysed by enoyl-CoA hydratase: K3F53_10730.
Step 10: (S)-3-Hydroxybutanoyl-CoA <=> Acetoacetyl-CoA. Reaction R01975. No gene is listed for this step.
Step 11: Acetoacetyl-CoA => Acetyl-CoA. 2 Acetyl-CoA <=> CoA + Acetoacetyl-CoA (R00238, EC 2.3.1.9). Catalysed by acetyl-CoA C-acetyltransferase: K3F53_09660, K3F53_10710, K3F53_17540, K3F53_17735.

Further reactions
  Enzyme N6-(dihydrolipoyl)lysine => Enzyme N6-(lipoyl)lysine. Enzyme N6-(dihydrolipoyl)lysine + NAD+ <=> Enzyme N6-(lipoyl)lysine + NADH + H+ (R07618, EC 1.8.1.4). Catalysed by dihydrolipoyl dehydrogenase: lpdA (K3F53_05905), lpdA (K3F53_12615), lpdA (K3F53_13800), lpdA (K3F53_15025).
  Cadaverine => 5-Aminopentanal. Cadaverine + 2-Oxoglutarate <=> 5-Aminopentanal + L-Glutamate (R12214, EC 2.6.1.82). Catalysed by putrescine aminotransferase: K3F53_01775.
  L-Lysine <=> (3S)-3,6-Diaminohexanoate (R00461, EC 5.4.3.2). Catalysed by lysine 2,3-aminomutase: ablA (K3F53_02160).
  Acetoacetate + Butanoyl-CoA => Acetoacetyl-CoA. Butanoyl-CoA + Acetoacetate <=> Butanoic acid + Acetoacetyl-CoA (R01365, EC 2.8.3.9). Catalysed by acetate CoA/acetoacetate CoA-transferase alpha subunit: K3F53_02185; acetate CoA/acetoacetate CoA-transferase beta subunit: K3F53_02190.
  4-Trimethylammoniobutanal => 4-Trimethylammoniobutanoate. 4-Trimethylammoniobutanal + NAD+ + H2O <=> 4-Trimethylammoniobutanoate + NADH + H+ (R03283, EC 1.2.1.3). Catalysed by aldehyde dehydrogenase (NAD+): K3F53_05820, K3F53_09405.
